Molybdopterin biosynthesis in Halostagnicola larsenii XH-48

Class: Cofactor biosynthesis. Proteins placed by automatic annotation (unreviewed entries).

Member: GTP 3',8-cyclase (EC 4.1.99.22). Genes: moaA (HALLA_13825, W0JRS8)
  GTP + AH2 + S-adenosyl-L-methionine = (8S)-3',8-cyclo-7,8-dihydroguanosine 5'-triphosphate + 5'-deoxyadenosine + L-methionine + A + H(+) [RHEA:49576]
Member: cyclic pyranopterin monophosphate synthase (EC 4.6.1.17). Genes: moaC (HALLA_15255, W0JSJ1)
  (8S)-3',8-cyclo-7,8-dihydroguanosine 5'-triphosphate = cyclic pyranopterin phosphate + diphosphate [RHEA:49580]
